Biotin metabolism - Paenibacillus elgii
KEGG pathway pelg00780
Organism: Paenibacillus elgii (Prokaryotes > Bacteria > Bacilli > Paenibacillus)
Derived from the reference map by orthology, which does not show that the pathway is active here.
Only part of this genome's gene assignments is listed here.
Class: Metabolism > Metabolism of cofactors and vitamins

Biotin biosynthesis, pimeloyl-ACP/CoA => biotin (module M00123, complete in this genome)
(1) Pimeloyl-[acyl-carrier protein] => 8-Amino-7-oxononanoate. Pimeloyl-[acyl-carrier protein] + L-Alanine <=> 8-Amino-7-oxononanoate + Acyl-carrier protein + CO2 (R10124, EC 2.3.1.47). Catalysed by 8-amino-7-oxononanoate synthase: bioF (ACJ7K1_17760).
(2) New starting compound: Pimeloyl-CoA => 8-Amino-7-oxononanoate. Pimeloyl-CoA + L-Alanine <=> 8-Amino-7-oxononanoate + CoA + CO2 (R03210, EC 2.3.1.47). Catalysed by 8-amino-7-oxononanoate synthase: bioF.
(3) 8-Amino-7-oxononanoate => 7,8-Diaminononanoate. S-Adenosyl-L-methionine + 8-Amino-7-oxononanoate <=> S-Adenosyl-4-methylthio-2-oxobutanoate + 7,8-Diaminononanoate (R03231, EC 2.6.1.62). Catalysed by adenosylmethionine---8-amino-7-oxononanoate aminotransferase: bioA (ACJ7K1_17775).
(4) 7,8-Diaminononanoate => Dethiobiotin. ATP + 7,8-Diaminononanoate + CO2 <=> ADP + Orthophosphate + Dethiobiotin (R03182, EC 6.3.3.3). Catalysed by dethiobiotin synthetase: bioD (ACJ7K1_17770).
(5) Dethiobiotin => Biotin. Dethiobiotin + Sulfur donor + 2 S-Adenosyl-L-methionine + 2 e- + 2 H+ <=> Biotin + 2 L-Methionine + 2 5'-Deoxyadenosine (R01078, EC 2.8.1.6). Catalysed by biotin synthase: bioB (ACJ7K1_17765).

Further reactions
* Malonyl-[acyl-carrier protein] => Malonyl-[acp] methyl ester. S-Adenosyl-L-methionine + Malonyl-[acyl-carrier protein] <=> S-Adenosyl-L-homocysteine + Malonyl-[acp] methyl ester (R09543, EC 2.1.1.197). Catalysed by malonyl-CoA O-methyltransferase: bioC (ACJ7K1_17750).
* 3-Ketoglutaryl-[acp] methyl ester => 3-Hydroxyglutaryl-[acp] methyl ester. 3-Ketoglutaryl-[acp] methyl ester + NADPH + H+ <=> 3-Hydroxyglutaryl-[acp] methyl ester + NADP+ (R10116, EC 1.1.1.100). Catalysed by 3-oxoacyl-[acyl-carrier protein] reductase: fabG (ACJ7K1_19085).
* 3-Ketopimeloyl-[acp] methyl ester => 3-Hydroxypimeloyl-[acp] methyl ester. 3-Ketopimeloyl-[acp] methyl ester + NADPH + H+ <=> 3-Hydroxypimeloyl-[acp] methyl ester + NADP+ (R10120, EC 1.1.1.100). Catalysed by 3-oxoacyl-[acyl-carrier protein] reductase: fabG.
* 8-Amino-7-(carboxyamino)nonanoate => Dethiobiotin. 8-Amino-7-(carboxyamino)nonanoate + ATP <=> Dethiobiotin + ADP + Orthophosphate (R12934, EC 6.3.3.3). Catalysed by dethiobiotin synthetase: bioD.

Modules complete in this genome
* Biotin biosynthesis, pimeloyl-ACP/CoA => biotin (M00123)
* Pimeloyl-ACP biosynthesis, BioC-BioH pathway, malonyl-ACP => pimeloyl-ACP (M00572)
